Carbamoyl phosphate degradation in Anaerorhabdus furcosa

Class: Metabolic intermediate metabolism. Proteins placed by automatic annotation (unreviewed entries).

Sub-pathway: CO(2) and NH(3) from carbamoyl phosphate
Step 1 of 1: carbamate kinase (EC 2.7.2.2). Genes: SAMN02745191_1751 (A0A1T4NVS3)
  hydrogencarbonate + NH4(+) + ATP = carbamoyl phosphate + ADP + H2O + H(+) [RHEA:10152]
